Organism: Streptomyces kasugaensis. Proteins placed by automatic annotation (unreviewed entries).

Sub-pathway: FMN from riboflavin (ATP route)
Step 1 of 1: riboflavin kinase (EC 2.7.1.26); FAD synthase (EC 2.7.7.2). Genes: EYS09_28730 (A0A4Q9HN79)
  riboflavin + ATP = FMN + ADP + H(+) [RHEA:14357]
  FMN + ATP + H(+) = FAD + diphosphate [RHEA:17237]

Pathway: FMN biosynthesis (cofactor biosynthesis) in Streptomyces kasugaensis.
